Pathway: Pantothenate and CoA biosynthesis - Anaeromicropila herbilytica
KEGG pathway ahb00770
Organism: Anaeromicropila herbilytica (Prokaryotes > Bacteria > Clostridia > Anaeromicropila)
Derived from the reference map by orthology, which does not show that the pathway is active here.
Class: Metabolism > Metabolism of cofactors and vitamins

Reactions:
- Pantetheine 4'-phosphate <=> Dephospho-CoA. ATP + Pantetheine 4'-phosphate <=> Diphosphate + Dephospho-CoA (R03035, EC 2.7.7.3). Catalysed by pantetheine-phosphate adenylyltransferase: coaD (bsdtb5_17700).
- L-Valine <=> 3-Methyl-2-oxobutanoic acid. L-Valine + 2-Oxoglutarate <=> 3-Methyl-2-oxobutanoic acid + L-Glutamate (R01214, EC 2.6.1.42). Catalysed by branched-chain amino acid aminotransferase: ilvK (bsdtb5_14320).
- Pantothenate => D-4'-Phosphopantothenate. ATP + Pantothenate <=> ADP + D-4'-Phosphopantothenate (R03018, EC 2.7.1.33). Catalysed by type III pantothenate kinase: coaX (bsdtb5_09990).
- Pantetheine 4'-phosphate <=> Dephospho-CoA. Dephospho-CoA + H2O <=> Pantetheine 4'-phosphate + AMP (R03036, EC 3.6.1.9). Catalysed by nucleoside triphosphate diphosphatase: bsdtb5_02750.
- CoA + Apo-[acyl-carrier protein] => Acyl-carrier protein + Adenosine 3',5'-bisphosphate. CoA + Apo-[acyl-carrier protein] <=> Adenosine 3',5'-bisphosphate + Acyl-carrier protein (R01625, EC 2.7.8.7). Catalysed by holo-[acyl-carrier protein] synthase: acpS (bsdtb5_32300).
- Pyruvate => (S)-2-Acetolactate. (S)-2-Acetolactate + CO2 <=> 2 Pyruvate (R00226, EC 2.2.1.6). Catalysed by acetolactate synthase I/II/III large subunit: ilvB (bsdtb5_33230); acetolactate synthase I/III small subunit: ilvH (bsdtb5_33360).
- (S)-2-Acetolactate => (R)-2,3-Dihydroxy-3-methylbutanoate. (R)-2,3-Dihydroxy-3-methylbutanoate + NADP+ <=> (S)-2-Acetolactate + NADPH + H+ (R04439, EC 1.1.1.86). Catalysed by ketol-acid reductoisomerase: ilvC (bsdtb5_33350).
- (R)-2,3-Dihydroxy-3-methylbutanoate => 3-Methyl-2-oxobutanoic acid. (R)-2,3-Dihydroxy-3-methylbutanoate <=> 3-Methyl-2-oxobutanoic acid + H2O (R04441, EC 4.2.1.9). Catalysed by dihydroxy-acid dehydratase: ilvD (bsdtb5_33240).
- Pantetheine => Pantetheine 4'-phosphate. ATP + Pantetheine <=> ADP + Pantetheine 4'-phosphate (R02971, EC 2.7.1.33). Catalysed by type III pantothenate kinase: coaX.
- N-((R)-Pantothenoyl)-L-cysteine => (R)-4'-Phosphopantothenoyl-L-cysteine. ATP + N-((R)-Pantothenoyl)-L-cysteine <=> ADP + (R)-4'-Phosphopantothenoyl-L-cysteine (R04391, EC 2.7.1.33). Catalysed by type III pantothenate kinase: coaX.

Modules complete in this genome:
- Valine/isoleucine biosynthesis, pyruvate => valine / 2-oxobutanoate => isoleucine (M00019)
